Pathway: Fatty acid degradation - Pistacia vera (pistachio)
KEGG pathway pvy00071
Organism: Pistacia vera (pistachio) (Eukaryotes > Plants > Eudicots > Sumac family)
The steps and any description are KEGG's general ones. This genome's genes are matched to them by orthology.
Class: Metabolism > Lipid metabolism

beta-Oxidation (module M00087, complete in this genome):
(1) Palmitoyl-CoA => trans-Hexadec-2-enoyl-CoA. Palmitoyl-CoA + FAD <=> trans-Hexadec-2-enoyl-CoA + FADH2 (R01279, EC 1.3.8.7). Catalysed by acyl-CoA dehydrogenase: 116135628.
(2) trans-Hexadec-2-enoyl-CoA <=> (S)-3-Hydroxyhexadecanoyl-CoA. (S)-3-Hydroxyhexadecanoyl-CoA <=> trans-Hexadec-2-enoyl-CoA + H2O (R04738, EC 4.2.1.17). Catalysed by enoyl-CoA hydratase: 116115774; enoyl-CoA hydratase/3-hydroxyacyl-CoA dehydrogenase: 116116793, 116135578, 116135612.
(3) (S)-3-Hydroxyhexadecanoyl-CoA <=> 3-Oxopalmitoyl-CoA. (S)-3-Hydroxyhexadecanoyl-CoA + NAD+ <=> 3-Oxopalmitoyl-CoA + NADH + H+ (R04737, EC 1.1.1.211, 1.1.1.35). Catalysed by enoyl-CoA hydratase/3-hydroxyacyl-CoA dehydrogenase: 116116793, 116135578, 116135612.
(4) 3-Oxopalmitoyl-CoA <=> Tetradecanoyl-CoA + Acetyl-CoA. Tetradecanoyl-CoA + Acetyl-CoA <=> CoA + 3-Oxopalmitoyl-CoA (R03991, EC 2.3.1.16). Catalysed by acetyl-CoA acyltransferase 1: 116107329, 116136762.
(5) Tetradecanoyl-CoA => trans-Tetradec-2-enoyl-CoA. Tetradecanoyl-CoA + FAD <=> trans-Tetradec-2-enoyl-CoA + FADH2 (R03990, EC 1.3.8.7). Catalysed by acyl-CoA dehydrogenase: 116135628.
(6) trans-Tetradec-2-enoyl-CoA <=> (S)-3-Hydroxytetradecanoyl-CoA. (S)-3-Hydroxytetradecanoyl-CoA <=> trans-Tetradec-2-enoyl-CoA + H2O (R04740, EC 4.2.1.17). Catalysed by enoyl-CoA hydratase: 116115774; enoyl-CoA hydratase/3-hydroxyacyl-CoA dehydrogenase: 116116793, 116135578, 116135612.
(7) (S)-3-Hydroxytetradecanoyl-CoA <=> 3-Oxotetradecanoyl-CoA. (S)-3-Hydroxytetradecanoyl-CoA + NAD+ <=> 3-Oxotetradecanoyl-CoA + NADH (R04739, EC 1.1.1.211, 1.1.1.35). Catalysed by enoyl-CoA hydratase/3-hydroxyacyl-CoA dehydrogenase: 116116793, 116135578, 116135612.
(8) 3-Oxotetradecanoyl-CoA <=> Lauroyl-CoA + Acetyl-CoA. Lauroyl-CoA + Acetyl-CoA <=> CoA + 3-Oxotetradecanoyl-CoA (R03858, EC 2.3.1.16). Catalysed by acetyl-CoA acyltransferase 1: 116107329, 116136762.
(9) Lauroyl-CoA => 2-trans-Dodecenoyl-CoA. Lauroyl-CoA + FAD <=> 2-trans-Dodecenoyl-CoA + FADH2 (R03857, EC 1.3.8.7). Catalysed by acyl-CoA dehydrogenase: 116135628.
(10) 2-trans-Dodecenoyl-CoA <=> (S)-3-Hydroxydodecanoyl-CoA. (S)-3-Hydroxydodecanoyl-CoA <=> 2-trans-Dodecenoyl-CoA + H2O (R04170, EC 4.2.1.17). Catalysed by enoyl-CoA hydratase: 116115774; enoyl-CoA hydratase/3-hydroxyacyl-CoA dehydrogenase: 116116793, 116135578, 116135612.
(11) (S)-3-Hydroxydodecanoyl-CoA <=> 3-Oxododecanoyl-CoA. (S)-3-Hydroxydodecanoyl-CoA + NAD+ <=> 3-Oxododecanoyl-CoA + NADH + H+ (R04741, EC 1.1.1.211, 1.1.1.35). Catalysed by enoyl-CoA hydratase/3-hydroxyacyl-CoA dehydrogenase: 116116793, 116135578, 116135612.
(12) 3-Oxododecanoyl-CoA <=> Decanoyl-CoA + Acetyl-CoA. Decanoyl-CoA + Acetyl-CoA <=> CoA + 3-Oxododecanoyl-CoA (R04742, EC 2.3.1.16). Catalysed by acetyl-CoA acyltransferase 1: 116107329, 116136762.
(13) Decanoyl-CoA => trans-Dec-2-enoyl-CoA. Decanoyl-CoA + FAD <=> trans-Dec-2-enoyl-CoA + FADH2 (R04754, EC 1.3.8.7). Catalysed by acyl-CoA dehydrogenase: 116135628.
(14) trans-Dec-2-enoyl-CoA <=> (S)-Hydroxydecanoyl-CoA. (S)-Hydroxydecanoyl-CoA <=> trans-Dec-2-enoyl-CoA + H2O (R04744, EC 4.2.1.17). Catalysed by enoyl-CoA hydratase: 116115774; enoyl-CoA hydratase/3-hydroxyacyl-CoA dehydrogenase: 116116793, 116135578, 116135612.
(15) (S)-Hydroxydecanoyl-CoA <=> 3-Oxodecanoyl-CoA. (S)-Hydroxydecanoyl-CoA + NAD+ <=> 3-Oxodecanoyl-CoA + NADH + H+ (R04743, EC 1.1.1.211, 1.1.1.35). Catalysed by enoyl-CoA hydratase/3-hydroxyacyl-CoA dehydrogenase: 116116793, 116135578, 116135612.
(16) 3-Oxodecanoyl-CoA <=> Octanoyl-CoA + Acetyl-CoA. Octanoyl-CoA + Acetyl-CoA <=> CoA + 3-Oxodecanoyl-CoA (R03778, EC 2.3.1.16). Catalysed by acetyl-CoA acyltransferase 1: 116107329, 116136762.
(17) Octanoyl-CoA => trans-Oct-2-enoyl-CoA. Octanoyl-CoA + FAD <=> trans-Oct-2-enoyl-CoA + FADH2 (R03777, EC 1.3.8.7). Catalysed by acyl-CoA dehydrogenase: 116135628.
(18) trans-Oct-2-enoyl-CoA <=> (S)-3-Hydroxyoctanoyl-CoA. (S)-3-Hydroxyoctanoyl-CoA <=> trans-Oct-2-enoyl-CoA + H2O (R04746, EC 4.2.1.17). Catalysed by enoyl-CoA hydratase: 116115774; enoyl-CoA hydratase/3-hydroxyacyl-CoA dehydrogenase: 116116793, 116135578, 116135612.
(19) (S)-3-Hydroxyoctanoyl-CoA <=> 3-Oxooctanoyl-CoA. (S)-3-Hydroxyoctanoyl-CoA + NAD+ <=> 3-Oxooctanoyl-CoA + NADH + H+ (R04745, EC 1.1.1.211, 1.1.1.35). Catalysed by enoyl-CoA hydratase/3-hydroxyacyl-CoA dehydrogenase: 116116793, 116135578, 116135612.
(20) 3-Oxooctanoyl-CoA <=> Hexanoyl-CoA + Acetyl-CoA. Hexanoyl-CoA + Acetyl-CoA <=> CoA + 3-Oxooctanoyl-CoA (R04747, EC 2.3.1.16). Catalysed by acetyl-CoA acyltransferase 1: 116107329, 116136762.
(21) Hexanoyl-CoA => trans-Hex-2-enoyl-CoA. Hexanoyl-CoA + FAD <=> trans-Hex-2-enoyl-CoA + FADH2 (R04751, EC 1.3.8.7). Catalysed by acyl-CoA dehydrogenase: 116135628.
(22) trans-Hex-2-enoyl-CoA <=> (S)-Hydroxyhexanoyl-CoA. (S)-Hydroxyhexanoyl-CoA <=> trans-Hex-2-enoyl-CoA + H2O (R04749, EC 4.2.1.17). Catalysed by enoyl-CoA hydratase: 116115774; enoyl-CoA hydratase/3-hydroxyacyl-CoA dehydrogenase: 116116793, 116135578, 116135612.
(23) (S)-Hydroxyhexanoyl-CoA <=> 3-Oxohexanoyl-CoA. (S)-Hydroxyhexanoyl-CoA + NAD+ <=> 3-Oxohexanoyl-CoA + NADH + H+ (R04748, EC 1.1.1.211, 1.1.1.35). Catalysed by enoyl-CoA hydratase/3-hydroxyacyl-CoA dehydrogenase: 116116793, 116135578, 116135612.
(24) 3-Oxohexanoyl-CoA <=> Butanoyl-CoA + Acetyl-CoA. Acetyl-CoA + Butanoyl-CoA <=> CoA + 3-Oxohexanoyl-CoA (R01177, EC 2.3.1.16, 2.3.1.9). Catalysed by acetyl-CoA C-acetyltransferase: 116128798, 116132956; acetyl-CoA acyltransferase 1: 116107329, 116136762.
(25) Butanoyl-CoA => Crotonoyl-CoA. Butanoyl-CoA + FAD <=> FADH2 + Crotonoyl-CoA (R01175, EC 1.3.8.7). Catalysed by acyl-CoA dehydrogenase: 116135628.
(26) Crotonoyl-CoA <=> (S)-3-Hydroxybutanoyl-CoA. (S)-3-Hydroxybutanoyl-CoA <=> Crotonoyl-CoA + H2O (R03026, EC 4.2.1.17). Catalysed by enoyl-CoA hydratase: 116115774; enoyl-CoA hydratase/3-hydroxyacyl-CoA dehydrogenase: 116116793, 116135578, 116135612.
(27) (S)-3-Hydroxybutanoyl-CoA <=> Acetoacetyl-CoA. (S)-3-Hydroxybutanoyl-CoA + NAD+ <=> Acetoacetyl-CoA + NADH + H+ (R01975, EC 1.1.1.35). Catalysed by enoyl-CoA hydratase/3-hydroxyacyl-CoA dehydrogenase: 116116793, 116135578, 116135612.
(28) Acetoacetyl-CoA <=> Acetyl-CoA. 2 Acetyl-CoA <=> CoA + Acetoacetyl-CoA (R00238, EC 2.3.1.16, 2.3.1.9). Catalysed by acetyl-CoA C-acetyltransferase: 116128798, 116132956; acetyl-CoA acyltransferase 1: 116107329, 116136762.

Further reactions:
  Hexadecanoic acid <=> Palmitoyl-CoA. ATP + Hexadecanoic acid + CoA <=> AMP + Palmitoyl-CoA + Diphosphate (R01280, EC 6.2.1.3). Catalysed by long-chain-fatty-acid---CoA ligase: 116113813, 116118849, 116119382, 116119383, 116123538, 116128609, 116131730, 116132619, 116132951, 116135037, 116139718.
  cis,cis-3,6-Dodecadienoyl-CoA <=> trans,cis-Lauro-2,6-dienoyl-CoA (R04756, EC 5.3.3.8). Catalysed by Delta3-Delta2-enoyl-CoA isomerase: 116128846, 116128862, 116128883, 116133732.
  Primary alcohol <=> Aldehyde. Primary alcohol + NAD+ <=> Aldehyde + NADH + H+ (R00623, EC 1.1.1.1). Catalysed by alcohol dehydrogenase: 116114734, 116121212; S-(hydroxymethyl)glutathione dehydrogenase / alcohol dehydrogenase: 116112645, 116112646, 116112650, 116113284, 116118996, 116122234, 116123819, 116142510, 116144791; alcohol dehydrogenase class-P: 116106356, 116106357, 116114734, 116115551, 116117514, 116117515, 116117517, 116117530, 116117533, 116121212, 116136745.
  Aldehyde <=> Fatty acid. Aldehyde + NAD+ + H2O <=> Fatty acid + NADH + H+ (R00631, EC 1.2.1.3). Catalysed by aldehyde dehydrogenase (NAD+): 116108488, 116112922, 116118005, 116118956, 116121347, 116122879, 116131598, 116135665; aldehyde dehydrogenase family 7 member A1: 116120273.
  Fatty acid => omega-Hydroxy fatty acid. Fatty acid + Oxygen + [Reduced NADPH---hemoprotein reductase] <=> omega-Hydroxy fatty acid + [Oxidized NADPH---hemoprotein reductase] + H2O (R01348, EC 1.14.14.80). Catalysed by long-chain fatty acid omega-monooxygenase: 116129478, 116141261; long-chain fatty acid omega-monooxygenase: 116146655.

Other genes on the map:
  116105616: peroxisomal acyl-coenzyme
  116106210: acyl-coenzyme
  116107756: acyl-coenzyme
  116115199: acyl-coenzyme
  116132368: peroxisomal acyl-coenzyme
  116132435: acyl-coenzyme
  116140657: acyl-coenzyme
  116140737: acyl-coenzyme

Modules complete in this genome:
  beta-Oxidation, acyl-CoA synthesis (M00086)
  beta-Oxidation (M00087)
